Organism: Melipona quadrifasciata. Proteins placed by automatic annotation (unreviewed entries).

Member: 3-hydroxyacyl-[acyl-carrier-protein] dehydratase (EC 4.2.1.59); 3-oxoacyl-[acyl-carrier-protein] reductase (EC 1.1.1.100); beta-ketoacyl-[acyl-carrier-protein] synthase I (EC 2.3.1.41); enoyl-[acyl-carrier-protein] reductase (NADPH, Re-specific) (EC 1.3.1.39); enoyl-[acyl-carrier-protein] reductase (EC 1.3.1.104); oleoyl-[acyl-carrier-protein] hydrolase (EC 3.1.2.14); [acyl-carrier-protein] S-acetyltransferase (EC 2.3.1.38). Genes: WN51_01322 (A0A0M9A0W5)
  a (3R)-hydroxyacyl-[ACP] = a (2E)-enoyl-[ACP] + H2O [RHEA:13097]
  (3R)-hydroxydecanoyl-[ACP] = (2E)-decenoyl-[ACP] + H2O [RHEA:41860]
  a (3R)-hydroxyacyl-[ACP] + NADP(+) = a 3-oxoacyl-[ACP] + NADPH + H(+) [RHEA:17397]
  a fatty acyl-[ACP] + malonyl-[ACP] + H(+) = a 3-oxoacyl-[ACP] + holo-[ACP] + CO2 [RHEA:22836]
  decanoyl-[ACP] + malonyl-[ACP] + H(+) = 3-oxododecanoyl-[ACP] + holo-[ACP] + CO2 [RHEA:41868]
  hexanoyl-[ACP] + malonyl-[ACP] + H(+) = 3-oxooctanoyl-[ACP] + holo-[ACP] + CO2 [RHEA:41836]
  octanoyl-[ACP] + malonyl-[ACP] + H(+) = 3-oxodecanoyl-[ACP] + holo-[ACP] + CO2 [RHEA:41852]
  tetradecanoyl-[ACP] + malonyl-[ACP] + H(+) = 3-oxohexadecanoyl-[ACP] + holo-[ACP] + CO2 [RHEA:41900]
  dodecanoyl-[ACP] + malonyl-[ACP] + H(+) = 3-oxotetradecanoyl-[ACP] + holo-[ACP] + CO2 [RHEA:41884]
  butanoyl-[ACP] + malonyl-[ACP] + H(+) = 3-oxohexanoyl-[ACP] + holo-[ACP] + CO2 [RHEA:41820]
  a 2,3-saturated acyl-[ACP] + NADP(+) = a (2E)-enoyl-[ACP] + NADPH + H(+) [RHEA:22564]
  (3R)-hydroxyhexadecanoyl-[ACP] = (2E)-hexadecenoyl-[ACP] + H2O [RHEA:41908]
  (3R)-hydroxytetradecanoyl-[ACP] = (2E)-tetradecenoyl-[ACP] + H2O [RHEA:41892]
  3-oxohexanoyl-[ACP] + NADPH + H(+) = (3R)-hydroxyhexanoyl-[ACP] + NADP(+) [RHEA:41824]
  hexadecanoyl-[ACP] + malonyl-[ACP] + H(+) = 3-oxooctadecanoyl-[ACP] + holo-[ACP] + CO2 [RHEA:41916]
  3-oxooctanoyl-[ACP] + NADPH + H(+) = (3R)-hydroxyoctanoyl-[ACP] + NADP(+) [RHEA:41840]
  (3R)-hydroxyoctanoyl-[ACP] = (2E)-octenoyl-[ACP] + H2O [RHEA:41844]
  (3R)-hydroxybutanoyl-[ACP] = (2E)-butenoyl-[ACP] + H2O [RHEA:41808]
  (3R)-hydroxydodecanoyl-[ACP] = (2E)-dodecenoyl-[ACP] + H2O [RHEA:41876]
  (3R)-hydroxyhexanoyl-[ACP] = (2E)-hexenoyl-[ACP] + H2O [RHEA:41828]
  3-oxodecanoyl-[ACP] + NADPH + H(+) = (3R)-hydroxydecanoyl-[ACP] + NADP(+) [RHEA:41856]
  3-oxobutanoyl-[ACP] + NADPH + H(+) = (3R)-hydroxybutanoyl-[ACP] + NADP(+) [RHEA:41804]
  3-oxohexadecanoyl-[ACP] + NADPH + H(+) = (3R)-hydroxyhexadecanoyl-[ACP] + NADP(+) [RHEA:41904]
  (2E)-butenoyl-[ACP] + NADPH + H(+) = butanoyl-[ACP] + NADP(+) [RHEA:41812]
  3-oxooctadecanoyl-[ACP] + NADPH + H(+) = (3R)-hydroxyoctadecanoyl-[ACP] + NADP(+) [RHEA:41920]
  tetradecanoyl-[ACP] + H2O = tetradecanoate + holo-[ACP] + H(+) [RHEA:30123]
  (2E)-octenoyl-[ACP] + NADPH + H(+) = octanoyl-[ACP] + NADP(+) [RHEA:41848]
  (3R)-hydroxyoctadecanoyl-[ACP] = (2E)-octadecenoyl-[ACP] + H2O [RHEA:41924]
  (2E)-hexenoyl-[ACP] + NADPH + H(+) = hexanoyl-[ACP] + NADP(+) [RHEA:41832]
  (2E)-hexadecenoyl-[ACP] + NADPH + H(+) = hexadecanoyl-[ACP] + NADP(+) [RHEA:41912]
  (2E)-tetradecenoyl-[ACP] + NADPH + H(+) = tetradecanoyl-[ACP] + NADP(+) [RHEA:41896]
  hexadecanoyl-[ACP] + H2O = hexadecanoate + holo-[ACP] + H(+) [RHEA:41932]
  acetyl-[ACP] + malonyl-[ACP] + H(+) = 3-oxobutanoyl-[ACP] + holo-[ACP] + CO2 [RHEA:41800]
  3-oxotetradecanoyl-[ACP] + NADPH + H(+) = (3R)-hydroxytetradecanoyl-[ACP] + NADP(+) [RHEA:41888]
  3-oxododecanoyl-[ACP] + NADPH + H(+) = (3R)-hydroxydodecanoyl-[ACP] + NADP(+) [RHEA:41872]
  (2E)-decenoyl-[ACP] + NADPH + H(+) = decanoyl-[ACP] + NADP(+) [RHEA:41864]
  (2E)-dodecenoyl-[ACP] + NADPH + H(+) = dodecanoyl-[ACP] + NADP(+) [RHEA:41880]
  (2E)-octadecenoyl-[ACP] + NADPH + H(+) = octadecanoyl-[ACP] + NADP(+) [RHEA:41928]
  holo-[ACP] + acetyl-CoA = acetyl-[ACP] + CoA [RHEA:41788]
Member: 3-hydroxyacyl-[acyl-carrier-protein] dehydratase (EC 4.2.1.59); 3-oxoacyl-[acyl-carrier-protein] reductase (EC 1.1.1.100); beta-ketoacyl-[acyl-carrier-protein] synthase I (EC 2.3.1.41); enoyl-[acyl-carrier-protein] reductase (NADPH, Re-specific) (EC 1.3.1.39); enoyl-[acyl-carrier-protein] reductase (EC 1.3.1.104); oleoyl-[acyl-carrier-protein] hydrolase (EC 3.1.2.14); [acyl-carrier-protein] S-acetyltransferase (EC 2.3.1.38). Genes: WN51_05104 (A0A0M8ZRC2)
  a (3R)-hydroxyacyl-[ACP] = a (2E)-enoyl-[ACP] + H2O [RHEA:13097]
  (3R)-hydroxydecanoyl-[ACP] = (2E)-decenoyl-[ACP] + H2O [RHEA:41860]
  a (3R)-hydroxyacyl-[ACP] + NADP(+) = a 3-oxoacyl-[ACP] + NADPH + H(+) [RHEA:17397]
  a fatty acyl-[ACP] + malonyl-[ACP] + H(+) = a 3-oxoacyl-[ACP] + holo-[ACP] + CO2 [RHEA:22836]
  decanoyl-[ACP] + malonyl-[ACP] + H(+) = 3-oxododecanoyl-[ACP] + holo-[ACP] + CO2 [RHEA:41868]
  tetradecanoyl-[ACP] + malonyl-[ACP] + H(+) = 3-oxohexadecanoyl-[ACP] + holo-[ACP] + CO2 [RHEA:41900]
  hexanoyl-[ACP] + malonyl-[ACP] + H(+) = 3-oxooctanoyl-[ACP] + holo-[ACP] + CO2 [RHEA:41836]
  octanoyl-[ACP] + malonyl-[ACP] + H(+) = 3-oxodecanoyl-[ACP] + holo-[ACP] + CO2 [RHEA:41852]
  dodecanoyl-[ACP] + malonyl-[ACP] + H(+) = 3-oxotetradecanoyl-[ACP] + holo-[ACP] + CO2 [RHEA:41884]
  butanoyl-[ACP] + malonyl-[ACP] + H(+) = 3-oxohexanoyl-[ACP] + holo-[ACP] + CO2 [RHEA:41820]
  a 2,3-saturated acyl-[ACP] + NADP(+) = a (2E)-enoyl-[ACP] + NADPH + H(+) [RHEA:22564]
  (3R)-hydroxyhexadecanoyl-[ACP] = (2E)-hexadecenoyl-[ACP] + H2O [RHEA:41908]
  3-oxohexanoyl-[ACP] + NADPH + H(+) = (3R)-hydroxyhexanoyl-[ACP] + NADP(+) [RHEA:41824]
  hexadecanoyl-[ACP] + malonyl-[ACP] + H(+) = 3-oxooctadecanoyl-[ACP] + holo-[ACP] + CO2 [RHEA:41916]
  (3R)-hydroxyhexanoyl-[ACP] = (2E)-hexenoyl-[ACP] + H2O [RHEA:41828]
  3-oxodecanoyl-[ACP] + NADPH + H(+) = (3R)-hydroxydecanoyl-[ACP] + NADP(+) [RHEA:41856]
  (3R)-hydroxytetradecanoyl-[ACP] = (2E)-tetradecenoyl-[ACP] + H2O [RHEA:41892]
  3-oxooctanoyl-[ACP] + NADPH + H(+) = (3R)-hydroxyoctanoyl-[ACP] + NADP(+) [RHEA:41840]
  3-oxobutanoyl-[ACP] + NADPH + H(+) = (3R)-hydroxybutanoyl-[ACP] + NADP(+) [RHEA:41804]
  (3R)-hydroxydodecanoyl-[ACP] = (2E)-dodecenoyl-[ACP] + H2O [RHEA:41876]
  (2E)-butenoyl-[ACP] + NADPH + H(+) = butanoyl-[ACP] + NADP(+) [RHEA:41812]
  (3R)-hydroxybutanoyl-[ACP] = (2E)-butenoyl-[ACP] + H2O [RHEA:41808]
  3-oxohexadecanoyl-[ACP] + NADPH + H(+) = (3R)-hydroxyhexadecanoyl-[ACP] + NADP(+) [RHEA:41904]
  (3R)-hydroxyoctanoyl-[ACP] = (2E)-octenoyl-[ACP] + H2O [RHEA:41844]
  tetradecanoyl-[ACP] + H2O = tetradecanoate + holo-[ACP] + H(+) [RHEA:30123]
  3-oxooctadecanoyl-[ACP] + NADPH + H(+) = (3R)-hydroxyoctadecanoyl-[ACP] + NADP(+) [RHEA:41920]
  hexadecanoyl-[ACP] + H2O = hexadecanoate + holo-[ACP] + H(+) [RHEA:41932]
  holo-[ACP] + acetyl-CoA = acetyl-[ACP] + CoA [RHEA:41788]
  3-oxododecanoyl-[ACP] + NADPH + H(+) = (3R)-hydroxydodecanoyl-[ACP] + NADP(+) [RHEA:41872]
  (2E)-tetradecenoyl-[ACP] + NADPH + H(+) = tetradecanoyl-[ACP] + NADP(+) [RHEA:41896]
  (2E)-octenoyl-[ACP] + NADPH + H(+) = octanoyl-[ACP] + NADP(+) [RHEA:41848]
  (3R)-hydroxyoctadecanoyl-[ACP] = (2E)-octadecenoyl-[ACP] + H2O [RHEA:41924]
  (2E)-octadecenoyl-[ACP] + NADPH + H(+) = octadecanoyl-[ACP] + NADP(+) [RHEA:41928]
  acetyl-[ACP] + malonyl-[ACP] + H(+) = 3-oxobutanoyl-[ACP] + holo-[ACP] + CO2 [RHEA:41800]
  3-oxotetradecanoyl-[ACP] + NADPH + H(+) = (3R)-hydroxytetradecanoyl-[ACP] + NADP(+) [RHEA:41888]
  (2E)-decenoyl-[ACP] + NADPH + H(+) = decanoyl-[ACP] + NADP(+) [RHEA:41864]
  (2E)-dodecenoyl-[ACP] + NADPH + H(+) = dodecanoyl-[ACP] + NADP(+) [RHEA:41880]
  (2E)-hexenoyl-[ACP] + NADPH + H(+) = hexanoyl-[ACP] + NADP(+) [RHEA:41832]
  (2E)-hexadecenoyl-[ACP] + NADPH + H(+) = hexadecanoyl-[ACP] + NADP(+) [RHEA:41912]
Member: very-long-chain (3R)-3-hydroxyacyl-CoA dehydratase (EC 4.2.1.134). Genes: WN51_09595 (A0A0M9A7T9), WN51_11311 (A0A0N0U7H8)
  a very-long-chain (3R)-3-hydroxyacyl-CoA = a very-long-chain (2E)-enoyl-CoA + H2O [RHEA:45812]

Pathway: fatty acid biosynthesis (lipid metabolism) in Melipona quadrifasciata.
